LPS lipid A biosynthesis in Paenibacillus piri

Class: Bacterial outer membrane biogenesis. Proteins placed by automatic annotation (unreviewed entries).

Member: glucosamine-1-phosphate N-acetyltransferase (EC 2.3.1.157); UDP-N-acetylglucosamine diphosphorylase (EC 2.7.7.23). Genes: glmU (E1757_32195, A0A4R5K9E3)
  alpha-D-glucosamine 1-phosphate + acetyl-CoA = N-acetyl-alpha-D-glucosamine 1-phosphate + CoA + H(+) [RHEA:13725]
  N-acetyl-alpha-D-glucosamine 1-phosphate + UTP + H(+) = UDP-N-acetyl-alpha-D-glucosamine + diphosphate [RHEA:13509]
